A KEGG organism pathway
Organism: Marinomonas posidonica (Prokaryotes > Bacteria > other Gammaproteobacteria > Marinomonas)
Derived from the reference map by orthology, which does not show that the pathway is active here.
Only part of this genome's gene assignments is listed here.

[Reactions]
* Propenoyl-CoA <=> 3-Hydroxypropionyl-CoA. 3-Hydroxypropionyl-CoA <=> Propenoyl-CoA + H2O (R03045, EC 4.2.1.17). Catalysed by 3-hydroxyacyl-CoA dehydrogenase / enoyl-CoA hydratase / 3-hydroxybutyryl-CoA epimerase / enoyl-CoA isomerase: Mar181_2192.
* 3-Oxopropanoate => Acetyl-CoA. 3-Oxopropanoate + CoA + NAD+ <=> Acetyl-CoA + CO2 + NADH + H+ (R00705, EC 1.2.1.18, 1.2.1.27). Catalysed by malonate-semialdehyde dehydrogenase (acetylating) / methylmalonate-semialdehyde dehydrogenase: Mar181_0286.
* 3-Oxopropanoate => Acetyl-CoA. 3-Oxopropanoate + CoA + NADP+ <=> Acetyl-CoA + CO2 + NADPH + H+ (R00706, EC 1.2.1.18). Catalysed by malonate-semialdehyde dehydrogenase (acetylating) / methylmalonate-semialdehyde dehydrogenase: Mar181_0286.
* beta-Alanine <=> 3-Oxopropanoate. beta-Alanine + 2-Oxoglutarate <=> 3-Oxopropanoate + L-Glutamate (R00908, EC 2.6.1.19). Catalysed by 4-aminobutyrate aminotransferase / (S)-3-amino-2-methylpropionate transaminase / 5-aminovalerate transaminase: Mar181_0037.
* L-Aspartate => beta-Alanine. L-Aspartate <=> beta-Alanine + CO2 (R00489, EC 4.1.1.11). Catalysed by aspartate 1-decarboxylase: Mar181_2640.

The pathway described above: beta-Alanine metabolism - Marinomonas posidonica
KEGG pathway mpc00410
Class: Metabolism > Metabolism of other amino acids
